# One carbon pool by folate - Solilutibacter oculi
KEGG pathway lue00670
Organism: Solilutibacter oculi (Prokaryotes > Bacteria > other Gammaproteobacteria > Solilutibacter)
Derived from the reference map by orthology, which does not show that the pathway is active here.
Only part of this genome's gene assignments is listed here.
Class: Metabolism > Metabolism of cofactors and vitamins

## Cysteine biosynthesis, homocysteine + serine => cysteine (module M00338, complete in this genome)
(1) L-Serine + L-Homocysteine => L-Cystathionine. L-Serine + L-Homocysteine <=> L-Cystathionine + H2O (R01290, EC 4.2.1.22). Catalysed by cystathionine beta-synthase: DCD74_04845.
(2) L-Cystathionine => L-Cysteine. L-Cystathionine + H2O <=> L-Cysteine + Ammonia + 2-Oxobutanoate (R01001, EC 4.4.1.1). Catalysed by cystathionine gamma-lyase: DCD74_04850.

## C1-unit interconversion, prokaryotes (module M00140, partly present)
(1) Tetrahydrofolate <=> 5,10-Methylenetetrahydrofolate. 5,10-Methylenetetrahydrofolate + Glycine + H2O <=> Tetrahydrofolate + L-Serine (R00945, EC 2.1.2.1). Catalysed by glycine hydroxymethyltransferase: glyA (DCD74_08240).
(2) 5,10-Methylenetetrahydrofolate <=> 5,10-Methenyltetrahydrofolate. 5,10-Methylenetetrahydrofolate + NADP+ <=> 5,10-Methenyltetrahydrofolate + NADPH (R01220, EC 1.5.1.5). Catalysed by methylenetetrahydrofolate dehydrogenase (NADP+) / methenyltetrahydrofolate cyclohydrolase: DCD74_04295.
(3) 5,10-Methenyltetrahydrofolate <=> 10-Formyltetrahydrofolate. 5,10-Methenyltetrahydrofolate + H2O <=> 10-Formyltetrahydrofolate + H+ (R01655, EC 3.5.4.9). Catalysed by methylenetetrahydrofolate dehydrogenase (NADP+) / methenyltetrahydrofolate cyclohydrolase: DCD74_04295.
(4) 10-Formyltetrahydrofolate <=> Tetrahydrofolate. Reaction R00943.

## Further reactions
S-Adenosyl-L-homocysteine => L-Homocysteine. S-Adenosyl-L-homocysteine + H2O <=> Adenosine + L-Homocysteine (R00192, EC 3.13.2.1). Catalysed by adenosylhomocysteinase: DCD74_00510.
5-Methyltetrahydrofolate <=> Tetrahydrofolate. 5-Methyltetrahydrofolate + L-Homocysteine <=> Tetrahydrofolate + L-Methionine (R00946, EC 2.1.1.13). Catalysed by 5-methyltetrahydrofolate--homocysteine methyltransferase: DCD74_03875, DCD74_03880.
Tetrahydrofolate <=> 5,10-Methylenetetrahydrofolate. [Protein]-S8-aminomethyldihydrolipoyllysine + Tetrahydrofolate <=> Dihydrolipoylprotein + 5,10-Methylenetetrahydrofolate + Ammonia (R04125, EC 2.1.2.10). Catalysed by glycine cleavage system T protein (aminomethyltransferase): gcvT (DCD74_00605).
5,10-Methylenetetrahydrofolate <=> Dihydrofolate. dUMP + 5,10-Methylenetetrahydrofolate <=> Dihydrofolate + dTMP (R02101, EC 2.1.1.45). Catalysed by thymidylate synthase: DCD74_01035.
Dihydrofolate <=> Tetrahydrofolate. Tetrahydrofolate + NAD+ <=> Dihydrofolate + NADH + H+ (R00936, EC 1.5.1.3). Catalysed by dihydrofolate reductase: DCD74_01040.
Dihydrofolate <=> Tetrahydrofolate. Tetrahydrofolate + NADP+ <=> Dihydrofolate + NADPH + H+ (R00939, EC 1.5.1.3). Catalysed by dihydrofolate reductase: DCD74_01040.
5,10-Methylenetetrahydrofolate => 5-Methyltetrahydrofolate. 5-Methyltetrahydrofolate + NAD+ <=> 5,10-Methylenetetrahydrofolate + NADH + H+ (R07168, EC 1.5.1.54). Catalysed by methylenetetrahydrofolate reductase (NADH): metF (DCD74_00505).
5,10-Methenyltetrahydrofolate => Folinic acid. Folinic acid <=> 5,10-Methenyltetrahydrofolate + H2O (R02300, EC 2.1.2.10). Catalysed by glycine cleavage system T protein (aminomethyltransferase): gcvT.
Folinic acid => 5,10-Methenyltetrahydrofolate. ATP + Folinic acid + H+ <=> ADP + Orthophosphate + 5,10-Methenyltetrahydrofolate (R02301, EC 6.3.3.2). Catalysed by 5-formyltetrahydrofolate cyclo-ligase: DCD74_00095.
5,10-Methenyltetrahydrofolate => Tetrahydrofolate. 5'-Phosphoribosylglycinamide + 5,10-Methenyltetrahydrofolate + H2O <=> 5'-Phosphoribosyl-N-formylglycinamide + Tetrahydrofolate (R04326, EC 2.1.2.2). Catalysed by phosphoribosylglycinamide formyltransferase 1: DCD74_07700.
10-Formyltetrahydrofolate <=> Tetrahydrofolate. 10-Formyltetrahydrofolate + 5'-Phosphoribosylglycinamide <=> Tetrahydrofolate + 5'-Phosphoribosyl-N-formylglycinamide (R04325, EC 2.1.2.2). Catalysed by phosphoribosylglycinamide formyltransferase 1: DCD74_07700.
10-Formyltetrahydrofolate <=> Tetrahydrofolate. 10-Formyltetrahydrofolate + 1-(5'-Phosphoribosyl)-5-amino-4-imidazolecarboxamide <=> Tetrahydrofolate + 1-(5'-Phosphoribosyl)-5-formamido-4-imidazolecarboxamide (R04560, EC 2.1.2.3). Catalysed by phosphoribosylaminoimidazolecarboxamide formyltransferase / IMP cyclohydrolase: purH (DCD74_12165).
Folate => Tetrahydrofolate. Tetrahydrofolate + 2 NAD+ <=> Folate + 2 NADH + 2 H+ (R00937, EC 1.5.1.3). Catalysed by dihydrofolate reductase: DCD74_01040.
Folate => Tetrahydrofolate. Tetrahydrofolate + 2 NADP+ <=> Folate + 2 NADPH + 2 H+ (R00940, EC 1.5.1.3). Catalysed by dihydrofolate reductase: DCD74_01040.
Folate <=> Dihydrofolate. Dihydrofolate + NAD+ <=> Folate + NADH + H+ (R02235, EC 1.5.1.3). Catalysed by dihydrofolate reductase: DCD74_01040.
Folate <=> Dihydrofolate. Dihydrofolate + NADP+ <=> Folate + NADPH + H+ (R02236, EC 1.5.1.3). Catalysed by dihydrofolate reductase: DCD74_01040.

## Other genes on the map
DCD74_05745: glycine dehydrogenase (aminomethyl-transferring) [K00281; EC 1.4.4.2]
lpdA (DCD74_03785): dihydrolipoyl dehydrogenase [K00382; EC 1.8.1.4]
lpdA (DCD74_11475): dihydrolipoyl dehydrogenase [K00382; EC 1.8.1.4]
gcvH (DCD74_00610): glycine cleavage system H protein [K02437]

## Modules complete in this genome
Tetrahydrofolate biosynthesis, GTP => THF (M00126)
Cysteine biosynthesis, homocysteine + serine => cysteine (M00338)
Glycine cleavage system (M00621)
